Aromatic Compounds Degradation, B Ketoadipate pathway in Pseudogulbenkiania subflava DSM 22618
Subsystem of EMBL GEMs Pseudogulbenkiania subflava DSM 22618, a genome-scale metabolic model of Pseudogulbenkiania subflava DSM 22618. It holds 11 reactions and 16 genes.
The model file names no subsystems; reactions are grouped by the subsystem or pathway that their identifiers have in BiGG, VMH, KEGG or MetaCyc, so a group may be only a fragment of its pathway.

- H+ + NADH + O2 + Benzoate => NAD+ + Cis-1,2-Dihydroxycyclohexa-3,5-diene-1-carboxylate in the cytosol. Benzoate 1,2-dioxygenase (EC 1.14.12.10), encoded by (WP_008953949.1 and WP_085277278.1) or (WP_008953949.1 and WP_085277277.1 and WP_085277278.1) or (WP_085277278.1 and WP_085277858.1 and WP_085277859.1).
- NAD+ + Cis-1,2-Dihydroxycyclohexa-3,5-diene-1-carboxylate => CO2 + NADH + Catechol in the cytosol. 1,2-dihydrodihydroxybenzoate dehydrogenase (EC 1.3.1.25), encoded by WP_085277279.1.
- O2 + Catechol => 2 H+ + Cis,cis-Muconate in the cytosol. Catechol 1,2-dioxygenase; (EC 1.13.11.1), encoded by WP_085277276.1.
- H+ + Cis,cis-Muconate <=> Mucolactone in the cytosol. Muconate cycloisomerase (EC 5.5.1.1), no gene assigned.
- Mucolactone <=> 5-Oxo-4,5-dihydrofuran-2-acetate in the cytosol. Mucolactone isomerase (EC 5.3.3.4), no gene assigned.
- H2O + 5-Oxo-4,5-dihydrofuran-2-acetate => H+ + 3-Oxoadipate in the cytosol. 3-oxoadipate enol-lactone hydrolase (EC 3.1.1.24), encoded by WP_085275557.1 or WP_085275964.1.
- Succinyl-CoA + 3-Oxoadipate => 3-Oxoadipyl-CoA + Succinate in the cytosol. 3-oxoadipate CoA-transferase (EC 2.8.3.6), encoded by WP_085275553.1 and WP_085275554.1.
- 3-Dehydroshikimate => H2O + 3,4-Dihydroxybenzoate in the cytosol. Dehydroshikimate dehydratase (EC 4.2.1.118), encoded by WP_085275552.1.
- O2 + 3,4-Dihydroxybenzoate => 2 H+ + Cis,cis-Butadiene-1,2,4-tricarboxylate in the cytosol. Protocatechuate 3 4 dioxygenase (EC 1.13.11.3), encoded by WP_085275563.1 and WP_085275564.1.
- H+ + Cis,cis-Butadiene-1,2,4-tricarboxylate => 4-Carboxymuconolactone in the cytosol. MUCCY kt (EC 5.5.1.2), encoded by WP_085275556.1.
- H+ + 4-Carboxymuconolactone => CO2 + 5-Oxo-4,5-dihydrofuran-2-acetate in the cytosol. 4CMLCL kt (EC 4.1.1.44), encoded by WP_014087559.1.

Genes: WP_085275553.1, WP_085275554.1, WP_014087559.1, WP_008953949.1, WP_085277278.1, WP_085277277.1, WP_085277858.1, WP_085277859.1, WP_085277279.1, WP_085277276.1, WP_085275552.1, WP_085275556.1, WP_085275557.1, WP_085275964.1, WP_085275563.1, WP_085275564.1